MapMan bin: Nucleotide metabolism > deoxynucleotides > biosynthesis > thymidylate synthase
Species: Ceratophyllum demersum
Database: MapMan bin assignment (PLAZA 5.0)
Identifier: 6.3.1.2
Parent bin: Nucleotide metabolism > deoxynucleotides > biosynthesis

Genes assigned to this bin (2):
- CDE02G2512
- CDE06G0797
